Aromatic amino acid biosynthesis in Limnohabitans 63ED37-2

Genome GCF_001412535.1 (Betaproteobacteria); 17 of 23 orthologous groups present.

- AroG1, 3-deoxy-D-arabino-heptulosonate 7-phosphate (DAHP) synthase (COG0722; EC 2.5.1.54): L63ED372_RS12370 (WP_062406215.1, 373 aa)
- AroB, 3-dehydroquinate synthetase (COG0337; EC 4.2.3.4): L63ED372_RS13000 (WP_062406395.1, 375 aa)
- AroQ, 3-dehydroquinate dehydratase (COG0757; EC 4.2.1.10): L63ED372_RS06390 (WP_062404467.1, 145 aa)
- AroE, Shikimate 5-dehydrogenase (COG0169; EC 1.1.1.25): L63ED372_RS05725 (WP_062404233.1, 277 aa), L63ED372_RS05755 (WP_062404243.1, 277 aa)
- AroK, Shikimate kinase (COG0703; EC 2.7.1.71): L63ED372_RS01590 (WP_062407506.1, 183 aa), L63ED372_RS11155 (WP_062406023.1, 307 aa)
- AroA, 5-enolpyruvylshikimate-3-phosphate synthase (COG0128; EC 2.5.1.19): L63ED372_RS04225 (WP_062403731.1, 663 aa)
- AroC, Chorismate synthase (COG0082; EC 4.2.3.5): L63ED372_RS07030 (WP_062407772.1, 365 aa)
- PheA, Chorismate mutase (COG1605; EC 5.4.99.5): L63ED372_RS04235 (WP_062403733.1, 366 aa)
- PheA2, Prephenate dehydratase (COG0077; EC 4.2.1.51): L63ED372_RS04235 (WP_062403733.1, 366 aa)
- TyrA, Prephenate dehydrogenase (COG0287; EC 1.3.1.12): L63ED372_RS04230 (WP_231624558.1, 298 aa)
- TrpE, Anthranilate/para-aminobenzoate synthases component I (COG0147): L63ED372_RS15430 (WP_062407227.1, 499 aa)
- PabA, Anthranilate/para-aminobenzoate synthase component II (glutamine amidotransferase) (COG0512): L63ED372_RS15435 (WP_197275283.1, 193 aa)
- TrpD, Anthranilate phosphoribosyltransferase glycosyltransferase domain (COG0547; EC 2.4.2.18): L63ED372_RS15450 (WP_062407235.1, 342 aa)
- TrpF, Phosphoribosylanthranilate isomerase (COG0135; EC 5.3.1.24): L63ED372_RS04160 (WP_062403705.1, 231 aa)
- TrpC, Indole-3-glycerol phosphate synthase (COG0134; EC 4.1.1.48): L63ED372_RS15455 (WP_062408255.1, 263 aa)
- TrpA, Tryptophan synthase alpha chain (COG0159; EC 4.2.1.20): L63ED372_RS04150 (WP_062403700.1, 269 aa)
- TrpB, Tryptophan synthase beta chain (COG0133; EC 4.2.1.20): L63ED372_RS04155 (WP_062407614.1, 427 aa)
Not found in this genome: AroGA (COG2876), AroG2 (COG3200), AroD (COG0710), AroK2 (COG1685), AroH (COG4401), TrpB2 (COG1350)
